AGORA2 Paeniclostridium sordellii W2948: Reactions with no subsystem
Organism: Paeniclostridium sordellii W2948
1 reaction.

1. bio1
   0.0030965 10-Formyltetrahydrofolate + 0.0030965 2-Demethylmenaquinone 8 + 0.0030965 5-Methyltetrahydrofolate + 0.0030965 acyl carrier protein + 0.025011 Peptidoglycan polymer (n subunits) + 0.0030965 Adenosylcobalamin + 0.42793 L-alanine + 0.0030965 S-Adenosyl-L-methionine + 0.2467 L-arginine + 0.20083 L-asparagine + 0.20083 L-aspartate + 40.1102 ATP + 0.0030965 calcium(2+) + 0.0030965 Chloride + 0.010648 cardiolipin (tetraoctadecanoyl, n-C18:0) + 0.010648 cardiolipin (14-methyl-hexadecanoyl, anteiso-C17) + 0.010648 cardiolipin (15-methyl-hexadecanoyl, iso-C17) + 0.0030965 CoA + 0.0030965 Co2+ + 0.084104 CTP + 0.0030965 Cu2+ + 0.076147 L-cysteine + 0.02329 dATP + 0.0087589 dCTP + 0.0087589 dGTP + DNA replication + 0.02329 dTTP + 0.0030965 FAD + 0.0030965 Fe2+ + 0.0030965 Fe3+ + 0.21909 L-glutamine + 0.21909 L-glutamate + 0.50987 Glycine + 0.001806 glycerol teichoic acid (n=45), linked, unsubstituted + 0.001806 glycerol teichoic acid (n=45), linked, D-ala substituted + 0.001806 glycerol teichoic acid (n=45), linked, glucose substituted + 0.0030965 Reduced glutathione + 0.13541 GTP + 35.5403 H2O + 0.079264 L-histidine + 0.2418 L-isoleucine + 0.0030965 potassium + 0.37539 L-leucine + 0.28544 L-lysine + 0.1278 L-methionine + 0.0030965 magnesium + 0.0030965 Mn2+ + 0.0030965 Menaquinone 8 + 0.0030965 NAD+ + 0.0030965 NADP+ + 0.010648 phosphatidylethanolamine (dioctadecanoyl, n-C18:0) + 0.010648 Phosphatidylethanolamine (14-methyl-hexadecanoyl, anteiso-C17) + 0.010648 Phosphatidylethanolamine (15-methyl-hexadecanoyl, iso-C17) + 0.010648 Phosphatidylglycerol (dioctadecanoyl, n-C18:0) + 0.010648 Phosphatidylglycerol (14-methyl-hexadecanoyl, anteiso-C17) + 0.010648 Phosphatidylglycerol (15-methyl-hexadecanoyl, iso-C17) + 0.15452 L-phenylalanine + 0.0030965 Protoheme + 0.18435 L-proline + Protein biosynthesis + 0.0030965 Putrescine + 0.0030965 Pyridoxal 5-phosphate + 0.0030965 Ubiquinone-8 + 0.0030965 Riboflavin + RNA transcription + 0.17946 L-serine + 0.0030965 Siroheme + 0.0030965 sulfate + 0.0030965 Spermidine + 0.001885 minor teichoic acid (acetylgalactosamine glucose phosphate, n=30) + 0.0030965 5,6,7,8-Tetrahydrofolate + 0.0030965 Thiamine diphosphate + 0.21107 L-threonine + 0.047202 L-tryptophan + 0.12068 L-tyrosine + 0.025011 Undecaprenyl diphosphate + 0.090832 UTP + 0.35223 L-valine + 0.0030965 Zinc → 0.025011 Peptidoglycan polymer (n-1 subunits) + 40 ADP + 0.0030965 apoprotein + Produced biomass + 0.0030965 Cobinamide + 0.0030965 5,6-Dimethylbenzimidazole + 40 H+ + 39.9969 phosphate + 0.48462 Diphosphate  (cytoplasm)